# Bacillus licheniformis PS03069

Carbohydrate-active enzymes of this genome, by CAZy family (locus or protein name [GenBank protein]).
Taxonomy ID: 1402
Lineage: cellular organisms; Bacteria; Bacillati; Bacillota; Bacilli; Caryophanales; Bacillaceae; Bacillus; Bacillus subtilis group
Glycoside Hydrolases (GH) in 18 proteins; GlycosylTransferases (GT) in 24 proteins; Polysaccharide Lyases (PL) in 5 proteins; Carbohydrate Esterases (CE) in 5 proteins; Carbohydrate-Binding Modules (CBM) in 10 proteins

GH3 (1): AAGG52_20490 (fragment) [XBO85919.1]
GH4 (1): AAGG52_07085 [XBO86935.1]
GH5 (2): AAGG52_10620 (fragment) [XBO87214.1]; AAGG52_10635 [XBO87217.1]
GH8 (2): AAGG52_07720 (fragment) [XBO86996.1]; AAGG52_07725 (fragment) [XBO86997.1]
GH12 (2): AAGG52_19185 (fragment) [XBO85800.1]; AAGG52_19180 (fragment) [XBO87603.1]
GH25 (1): AAGG52_11365 [XBO87291.1]
GH26 (1): AAGG52_04520 [XBO86692.1]
GH33 (1): AAGG52_20240 [XBO87614.1]
GH42 (2): AAGG52_08535 (fragment) [XBO87491.1]; AAGG52_02825 [XBO86543.1]
GH43 (1): AAGG52_05445 (fragment) [XBO86783.1]
GH43+CBM91 (1): AAGG52_05455 (fragment) [XBO86785.1]
GH51 (1): AAGG52_17680 [XBO85679.1]
GH73 (1): AAGG52_21855 [XBO86038.1]
GH105 (1): AAGG52_18430 [XBO85740.1]
GT1 (1): AAGG52_05275 [XBO86766.1]
GT2 (3): AAGG52_21610 [XBO86011.1]; AAGG52_05590 [XBO86801.1]; AAGG52_23580 (fragment) [XBO86171.1]
GT4 (12): AAGG52_12760 [XBO85234.1]; AAGG52_21840 (fragment) [XBO86035.1]; AAGG52_21710 (fragment) [XBO87632.1]; AAGG52_21795 (fragment) [XBO86027.1]; AAGG52_15450 (fragment) [XBO85480.1]; AAGG52_21705 (fragment) [XBO86017.1]; AAGG52_21725 (fragment) [XBO87633.1]; AAGG52_05075 (fragment) [XBO86744.1]; AAGG52_21845 (fragment) [XBO86036.1]; AAGG52_21850 (fragment) [XBO86037.1]; AAGG52_12145 (fragment) [XBO87529.1]; AAGG52_15445 (fragment) [XBO85479.1]
GT4+GT2 (1): AAGG52_05095 (fragment) [XBO86747.1]
GT28 (2): AAGG52_13560 [XBO85318.1]; AAGG52_09885 (fragment) [XBO87171.1]
GT119 (2): AAGG52_22935 [XBO86114.1]; AAGG52_22940 [XBO86115.1]
GT122 (1): AAGG52_20980 [XBO85957.1]
GTnc (1): AAGG52_21735 (fragment) [XBO87634.1]
PL1 (3): AAGG52_23455 [XBO86164.1]; AAGG52_08670 (fragment) [XBO87071.1]; AAGG52_08675 (fragment) [XBO87072.1]
PL3 (1): AAGG52_21275 [XBO87626.1]
PL11 (1): AAGG52_08495 (fragment) [XBO87490.1]
CE4 (3): AAGG52_14200 (fragment) [XBO85370.1]; AAGG52_05210 (fragment) [XBO86756.1]; AAGG52_06460 (fragment) [XBO86882.1]
CE8 (1): AAGG52_20195 (fragment) [XBO85893.1]
CE12 (1): AAGG52_08520 [XBO87066.1]
CBM6 (2): AAGG52_20505 (fragment) [XBO87619.1]; AAGG52_20510 (fragment) [XBO87620.1]
CBM50 (3): AAGG52_06265 [XBO86864.1]; AAGG52_09255 [XBO87119.1]; AAGG52_14140 [XBO85364.1]
CBM50+CBM50 (1): AAGG52_14180 [XBO85367.1]
CBM50+CBM50+CBM50+CBM50 (1): AAGG52_13160 [XBO85280.1]
CBM91 (1): AAGG52_05465 (fragment) [XBO86786.1]
CBM92 (1): AAGG52_20500 [XBO87618.1]